# Coenzyme metabolism > tetrahydrofolate metabolism > tetrahydrofolate deformylase (PURU)

Organism: Medicago truncatula
Source: MapMan bin assignment (PLAZA 5.0)

Genes assigned to this bin (2):
- Medtr5g012850
- Medtr7g016670

Identifier: 7.5.9
Parent bin: Coenzyme metabolism > tetrahydrofolate metabolism
